Organism: Cystobacter fuscus DSM 52655, genome GCF_002305875.1 (Myxococcota); 2 of 4 orthologous groups of one pathway present.

- FhaC, Two-partner (type Vb) secretion system  protein, HlyB/FhaC/ShlB/HecB family (COG2831): CYFUS_RS40595 (WP_095990087.1, 993 aa)
- TamB, Autotransporter translocation and assembly protein TamB (COG2911): CYFUS_RS38635 (WP_095989758.1, 1228 aa), CYFUS_RS40600 (WP_095990088.1, 1313 aa), CYFUS_RS45045 (WP_095990840.1, 1574 aa)
Not found in this genome: Hia (COG5295), EstA (COG5571)

Pathway or system: Type V secretion system.
